Peptidoglycan biosynthesis in Malus domestica

Class: Cell wall biogenesis. Proteins placed by automatic annotation (unreviewed entries).

Member: UDP-N-acetylmuramate--L-alanine ligase (EC 6.3.2.8). Genes: DVH24_022506 (A0A498KRS5)
  UDP-N-acetyl-alpha-D-muramate + L-alanine + ATP = UDP-N-acetyl-alpha-D-muramoyl-L-alanine + ADP + phosphate + H(+) [RHEA:23372]
Other members. Genes: DVH24_005080 (A0A498ICH8)
